A KEGG organism pathway
Organism: Pontibacter korlensis (Prokaryotes > Bacteria > Bacteroidota > Pontibacter)
Projected from a reference pathway through KEGG orthologs, so not all of it need apply to this organism.

Genes
* PKOR_05545: molecular chaperone Hsp90 [K04079]
* PKOR_05785: heat-shock protein Hsp20 [K13993]
* PKOR_05935: hypothetical protein [K13993]
* PKOR_08710: heat-shock protein Hsp20 [K13993]
* PKOR_21210: heat-shock protein [K13993]

The pathway described above: Protein processing in endoplasmic reticulum - Pontibacter korlensis
KEGG pathway pko04141
Class: Genetic Information Processing > Folding, sorting and degradation
